A KEGG organism pathway
Organism: Paenibacillus riograndensis (Prokaryotes > Bacteria > Bacilli > Paenibacillus)
The steps and any description are KEGG's general ones. This genome's genes are matched to them by orthology.

[Reaction sequence 1 (genes listed for only part of it)]
1) L-Aspartate => 4-Phospho-L-aspartate. ATP + L-Aspartate <=> ADP + 4-Phospho-L-aspartate (R00480, EC 2.7.2.4). Catalysed by aspartate kinase: dapG (PRIO_4017), lysC (PRIO_4691).
2) 4-Phospho-L-aspartate => L-Aspartate 4-semialdehyde. L-Aspartate 4-semialdehyde + Orthophosphate + NADP+ <=> 4-Phospho-L-aspartate + NADPH + H+ (R02291, EC 1.2.1.11). Catalysed by aspartate-semialdehyde dehydrogenase: asd (PRIO_3047).
3) L-Aspartate 4-semialdehyde <=> L-Homoserine. L-Homoserine + NAD+ <=> L-Aspartate 4-semialdehyde + NADH + H+ (R01773, EC 1.1.1.3). Catalysed by homoserine dehydrogenase: hom (PRIO_5362). Alternatively: L-Homoserine + NADP+ <=> L-Aspartate 4-semialdehyde + NADPH + H+ (R01775, EC 1.1.1.3). Catalysed by homoserine dehydrogenase: hom.
4) L-Homoserine <=> O-Succinyl-L-homoserine. Succinyl-CoA + L-Homoserine <=> CoA + O-Succinyl-L-homoserine (R01777, EC 2.3.1.46). Catalysed by homoserine O-succinyltransferase/O-acetyltransferase: metA (PRIO_2109).
5) O-Succinyl-L-homoserine => L-Cystathionine. O-Succinyl-L-homoserine + L-Cysteine <=> L-Cystathionine + Succinate (R03260, EC 2.5.1.48). Catalysed by cystathionine gamma-synthase: mccB (PRIO_2110).
6) From the product of step 3: L-Homoserine => O-Phospho-L-homoserine. ATP + L-Homoserine <=> ADP + O-Phospho-L-homoserine (R01771, EC 2.7.1.39). Catalysed by homoserine kinase: thrB (PRIO_5361).
7) O-Phospho-L-homoserine => L-Cystathionine. Reaction R13363. No gene is listed for this step.
8) L-Cystathionine => L-Homocysteine. L-Cystathionine + H2O <=> L-Homocysteine + Ammonia + Pyruvate (R01286, EC 4.4.1.13). Catalysed by cysteine-S-conjugate beta-lyase: patB (PRIO_2454).
9) L-Homocysteine => L-Methionine. 5-Methyltetrahydrofolate + L-Homocysteine <=> Tetrahydrofolate + L-Methionine (R00946, EC 2.1.1.13). Catalysed by 5-methyltetrahydrofolate--homocysteine methyltransferase: PRIO_3835; methionine synthase / methylenetetrahydrofolate reductase (NADH): yitJ (PRIO_2929). Alternatively: 5-Methyltetrahydropteroyltri-L-glutamate + L-Homocysteine <=> Tetrahydropteroyltri-L-glutamate + L-Methionine (R04405, EC 2.1.1.14). Catalysed by 5-methyltetrahydropteroyltriglutamate--homocysteine methyltransferase: metE (PRIO_4746).

[Reaction sequence 2]
1) L-Serine <=> O-Acetyl-L-serine. L-Serine + Acetyl-CoA <=> O-Acetyl-L-serine + CoA (R00586, EC 2.3.1.30). Catalysed by serine O-acetyltransferase: cysE (PRIO_6158).
2) O-Acetyl-L-serine + Hydrogen sulfide => L-Cysteine. O-Acetyl-L-serine + Hydrogen sulfide <=> L-Cysteine + Acetate (R00897, EC 2.5.1.47). Catalysed by cysteine synthase: cysK1 (PRIO_0067), ytkP (PRIO_2771), cysK3 (PRIO_3146).

[Reaction sequence 3 (genes listed for only part of it)]
1) L-Methionine => S-Adenosyl-L-methionine. Orthophosphate + Diphosphate + S-Adenosyl-L-methionine <=> ATP + L-Methionine + H2O (R00177, EC 2.5.1.6). Catalysed by S-adenosylmethionine synthetase: metK (PRIO_6292).
2) S-Adenosyl-L-methionine => S-Adenosyl-L-homocysteine. Reaction R10404. No gene is listed for this step.
3) S-Adenosyl-L-homocysteine => S-Ribosyl-L-homocysteine. S-Adenosyl-L-homocysteine + H2O <=> S-Ribosyl-L-homocysteine + Adenine (R00194, EC 3.2.2.9). Catalysed by adenosylhomocysteine nucleosidase: mtnN (PRIO_1508), PRIO_2890.
4) S-Ribosyl-L-homocysteine => L-Homocysteine. S-Ribosyl-L-homocysteine <=> (S)-4,5-Dihydroxypentane-2,3-dione + L-Homocysteine (R01291, EC 4.4.1.21). Catalysed by S-ribosylhomocysteine lyase: luxS (PRIO_1502).
5) L-Homocysteine => L-Cystathionine. Reaction R10305. No gene is listed for this step.
6) L-Cystathionine <=> L-Cysteine. Reaction R01001. No gene is listed for this step.

[Further reactions]
S-Adenosylmethioninamine => 5'-Methylthioadenosine. S-Adenosylmethioninamine + Putrescine <=> 5'-Methylthioadenosine + Spermidine (R01920, EC 2.5.1.16). Catalysed by spermidine synthase: PRIO_1040.
5'-Methylthioadenosine => 5-Methylthio-D-ribose. 5'-Methylthioadenosine + H2O <=> Adenine + 5-Methylthio-D-ribose (R01401, EC 3.2.2.9). Catalysed by adenosylhomocysteine nucleosidase: mtnN, PRIO_2890.
5'-Methylthioadenosine => S-Methyl-5-thio-D-ribose 1-phosphate. 5'-Methylthioadenosine + Orthophosphate <=> Adenine + S-Methyl-5-thio-D-ribose 1-phosphate (R01402, EC 2.4.2.28). Catalysed by purine-nucleoside/S-methyl-5'-thioadenosine phosphorylase / adenosine deaminase: PRIO_5117.
4-Methylthio-2-oxobutanoic acid <=> L-Methionine. L-Glutamine + 4-Methylthio-2-oxobutanoic acid <=> 2-Oxoglutaramate + L-Methionine (R12507, EC 2.6.1.117). Catalysed by L-glutamine---4-(methylsulfanyl)-2-oxobutanoate aminotransferase: mtnE1 (PRIO_0678), mtnE3 (PRIO_1504).
S-Adenosyl-L-homocysteine => L-Homocysteine. S-Adenosyl-L-homocysteine + H2O <=> Adenosine + L-Homocysteine (R00192, EC 3.13.2.1). Catalysed by adenosylhomocysteinase: ahcY (PRIO_5139).
L-Methionine => Methanethiol. L-Methionine + H2O <=> Methanethiol + Ammonia + 2-Oxobutanoate (R00654, EC 4.4.1.11). Catalysed by methionine-gamma-lyase: mdeA (PRIO_4194).
Methanethiol => L-Methionine. O-Acetyl-L-homoserine + Methanethiol <=> L-Methionine + Acetate (R00651, EC 2.5.1.49). Catalysed by O-acetylhomoserine (thiol)-lyase: PRIO_3906, cysD (PRIO_5961).
5'-Methylthioadenosine => 5'-S-Methyl-5'-thioinosine. 5'-Methylthioadenosine + H2O <=> 5'-S-Methyl-5'-thioinosine + Ammonia (R09660, EC 3.5.4.31). Catalysed by 5-methylthioadenosine/S-adenosylhomocysteine deaminase: mtaD (PRIO_4432), PRIO_5588.
S-Inosyl-L-homocysteine => S-Adenosyl-L-homocysteine. S-Adenosyl-L-homocysteine + H2O <=> S-Inosyl-L-homocysteine + Ammonia (R00193, EC 3.5.4.28). Catalysed by 5-methylthioadenosine/S-adenosylhomocysteine deaminase: mtaD, PRIO_5588.
L-Homoserine => O-Acetyl-L-homoserine. Acetyl-CoA + L-Homoserine <=> CoA + O-Acetyl-L-homoserine (R01776, EC 2.3.1.31). Catalysed by homoserine O-succinyltransferase/O-acetyltransferase: metA.
O-Acetyl-L-homoserine => L-Homocysteine. O-Acetyl-L-homoserine + Hydrogen sulfide <=> L-Homocysteine + Acetate (R01287, EC 2.5.1.49). Catalysed by O-acetylhomoserine (thiol)-lyase: PRIO_3906, cysD.
O-Acetyl-L-homoserine => L-Homocysteine. O-Acetyl-L-homoserine + Thiosulfate + Thioredoxin + H+ <=> L-Homocysteine + Sulfite + Thioredoxin disulfide + Acetate (R02026). Catalysed by cystathionine gamma-synthase: mccB; O-acetylhomoserine (thiol)-lyase: PRIO_3906, cysD.
O-Acetyl-L-homoserine => L-Cystathionine. O-Acetyl-L-homoserine + L-Cysteine <=> L-Cystathionine + Acetate (R03217, EC 2.5.1.48). Catalysed by cystathionine gamma-synthase: mccB.
O-Succinyl-L-homoserine => 2-Oxobutanoate. O-Succinyl-L-homoserine + H2O <=> 2-Oxobutanoate + Succinate + Ammonia (R00999, EC 2.5.1.48). Catalysed by cystathionine gamma-synthase: mccB.
2-Oxobutanoate <=> (S)-2-Aminobutanoate. (S)-2-Aminobutanoate + 2-Oxoglutarate <=> 2-Oxobutanoate + L-Glutamate (R10991, EC 2.6.1.42). Catalysed by branched-chain amino acid aminotransferase: ilvE (PRIO_5359).
2-Oxobutanoate <=> (S)-2-Aminobutanoate. L-Alanine + 2-Oxobutanoate <=> Pyruvate + (S)-2-Aminobutanoate (R10992, EC 2.6.1.44). Catalysed by alanine-glyoxylate transaminase / (R)-3-amino-2-methylpropionate-pyruvate transaminase: PRIO_0619.
O-Succinyl-L-homoserine => L-Homocysteine. O-Succinyl-L-homoserine + Hydrogen sulfide <=> L-Homocysteine + Succinate (R01288, EC 2.5.1.48). Catalysed by cystathionine gamma-synthase: mccB.
L-Cysteine <=> Pyruvate. L-Cysteine + H2O <=> Hydrogen sulfide + Pyruvate + Ammonia (R00782, EC 4.4.1.13). Catalysed by cysteine-S-conjugate beta-lyase: patB.
3-Sulfino-L-alanine => 3-Sulfinylpyruvate. 3-Sulfino-L-alanine + 2-Oxoglutarate <=> 3-Sulfinylpyruvate + L-Glutamate (R02619, EC 2.6.1.1). Catalysed by aspartate aminotransferase: PRIO_0335.
Mercaptopyruvate => 3-Mercaptolactate. 3-Mercaptolactate + NAD+ <=> Mercaptopyruvate + NADH + H+ (R03104, EC 1.1.1.27). Catalysed by L-lactate dehydrogenase: ldh3 (PRIO_0541), ldh7 (PRIO_3745).
Mercaptopyruvate => Pyruvate. Mercaptopyruvate + Thioredoxin <=> Hydrogen sulfide + Pyruvate + Thioredoxin disulfide (R03105, EC 2.8.1.2). Catalysed by thiosulfate/3-mercaptopyruvate sulfurtransferase: PRIO_3130.
L-Cysteine <=> Mercaptopyruvate. L-Cysteine + 2-Oxoglutarate <=> Mercaptopyruvate + Glutamate (R00896, EC 2.6.1.1). Catalysed by aspartate aminotransferase: PRIO_0335.
L-Cysteate <=> 3-Sulfopyruvate. L-Cysteate + 2-Oxoglutarate <=> 3-Sulfopyruvate + L-Glutamate (R02433, EC 2.6.1.1). Catalysed by aspartate aminotransferase: PRIO_0335.
L-Cystine => Thiocysteine. L-Cystine + H2O <=> Pyruvate + Ammonia + Thiocysteine (R02408, EC 4.4.1.13). Catalysed by cysteine-S-conjugate beta-lyase: patB.
L-Serine => Dehydroalanine. L-Serine <=> Dehydroalanine + H2O (R00590, EC 4.3.1.17). Catalysed by L-serine dehydratase: PRIO_0566.
O-Phospho-L-serine <=> 3-Phosphonooxypyruvate. O-Phospho-L-serine + 2-Oxoglutarate <=> 3-Phosphonooxypyruvate + L-Glutamate (R04173, EC 2.6.1.52). Catalysed by phosphoserine aminotransferase: serC (PRIO_2129).
3-Phosphonooxypyruvate <=> 3-Phospho-D-glycerate. 3-Phospho-D-glycerate + NAD+ <=> 3-Phosphonooxypyruvate + NADH + H+ (R01513, EC 1.1.1.95). Catalysed by D-3-phosphoglycerate dehydrogenase / 2-oxoglutarate reductase: serA (PRIO_4511).
O-Phospho-L-serine => L-Cysteine. O-Phospho-L-serine + Hydrogen sulfide <=> L-Cysteine + Orthophosphate (R07274, EC 2.5.1.47). Catalysed by cysteine synthase: cysK1, ytkP, cysK3.
L-Methionine S-oxide => L-Methionine. L-Methionine + Thioredoxin disulfide + H2O <=> L-Methionine S-oxide + Thioredoxin (R02025, EC 1.8.4.14). Catalysed by L-methionine (R)-S-oxide reductase: PRIO_0703.
(2R)-3-Sulfolactate <=> 3-Sulfopyruvate. (2R)-3-Sulfolactate + NAD+ <=> 3-Sulfopyruvate + NADH + H+ (R07136, EC 1.1.1.37). Catalysed by malate dehydrogenase: mdh (PRIO_2348).

Name of this pathway: Cysteine and methionine metabolism - Paenibacillus riograndensis
KEGG pathway pri00270
Class: Metabolism > Amino acid metabolism

[Modules complete in this genome]
Cysteine biosynthesis, serine => cysteine (M00021)
Methionine biosynthesis, aspartate => homoserine => methionine (M00017)
